Betaine biosynthesis via choline pathway in Neotabrizicola shimadae

Class: Amine and polyamine biosynthesis. Proteins placed by automatic annotation (unreviewed entries).

Sub-pathway: betaine aldehyde from choline (cytochrome c reductase route)
Step 1 of 1: choline dehydrogenase (EC 1.1.99.1). Genes: betA (JO391_06255, A0A8G0ZYD5)
  choline + A = betaine aldehyde + AH2 [RHEA:17433]

Not placed at a step:
Other members. Genes: betI (JO391_06245, A0A8G0ZY67)
